Lanosterol biosynthesis in Penicillium arizonense

Class: Terpene metabolism. Proteins placed by automatic annotation (unreviewed entries).

Sub-pathway: lanosterol from farnesyl diphosphate
Step 1 of 3: squalene synthase (EC 2.5.1.21). Genes: PENARI_c019G07823 (A0A1F5LA37)
  2 (2E,6E)-farnesyl diphosphate + NADH + H(+) = squalene + 2 diphosphate + NAD(+) [RHEA:32299]
  2 (2E,6E)-farnesyl diphosphate + NADPH + H(+) = squalene + 2 diphosphate + NADP(+) [RHEA:32295]
Step 2 of 3: squalene monooxygenase (EC 1.14.14.17). Genes: PENARI_c002G08803 (A0A1F5LWW6)
  squalene + reduced [NADPH--hemoprotein reductase] + O2 = (S)-2,3-epoxysqualene + oxidized [NADPH--hemoprotein reductase] + H2O + H(+) [RHEA:25282]
